Base excision repair - Oceanisphaera avium
KEGG pathway ocm03410
Organism: Oceanisphaera avium (Prokaryotes > Bacteria > other Gammaproteobacteria > Oceanisphaera)
Derived from the reference map by orthology, which does not show that the pathway is active here.
Class: Genetic Information Processing > Replication and repair

Genes:
CBP12_02525: endonuclease III [K10773; EC 3.2.2.-, 4.2.99.18]
CBP12_00430: uracil-DNA glycosylase [K03648; EC 3.2.2.27]
CBP12_12530: A/G-specific adenine glycosylase [K03575; EC 3.2.2.31]
CBP12_09440: DNA-formamidopyrimidine glycosylase [K10563; EC 3.2.2.23, 4.2.99.18]
CBP12_10525: DNA-3-methyladenine glycosidase [K01246; EC 3.2.2.20]
CBP12_00715: exodeoxyribonuclease III [K01142; EC 3.1.11.2]
CBP12_09970: DNA polymerase I [K02335; EC 2.7.7.7]
CBP12_08155: single-stranded-DNA-specific exonuclease RecJ [K07462; EC 3.1.-.-]
ligA (CBP12_06930): DNA ligase (NAD(+)) LigA [K01972; EC 6.5.1.2]
